Organism: Digitaria exilis
Source: MapMan bin assignment (PLAZA 5.0)

Hydroxylase (6):
Dexi1A01G0024430, Dexi2A01G0019580, Dexi2B01G0018340, Dexi6A01G0016540, Dexi6B01G0014590, DexiUA01G0018930

MapMan bin: Phytohormone action > abscisic acid > conjugation and degradation
Identifier: 11.1.3
Parent bin: Phytohormone action > abscisic acid
Child terms with annotated genes: Phytohormone action > abscisic acid > conjugation and degradation > abscisic acid hydroxylase (6)
